Folate biosynthesis - Salinimonas iocasae
KEGG pathway salk00790
Organism: Salinimonas iocasae (Prokaryotes > Bacteria > other Gammaproteobacteria > Salinimonas)
The steps and any description are KEGG's general ones. This genome's genes are matched to them by orthology.
Class: Metabolism > Metabolism of cofactors and vitamins

[Tetrahydrofolate biosynthesis, GTP => THF (module M00126, complete in this genome)]
1. GTP => Formamidopyrimidine nucleoside triphosphate. GTP + H2O <=> Formamidopyrimidine nucleoside triphosphate (R00428, EC 3.5.4.16). Catalysed by GTP cyclohydrolase IA: folE (FBQ74_01760).
2. Formamidopyrimidine nucleoside triphosphate => 2,5-Diaminopyrimidine nucleoside triphosphate. Formamidopyrimidine nucleoside triphosphate + H2O <=> 2,5-Diaminopyrimidine nucleoside triphosphate + Formate (R05046, EC 3.5.4.16). Catalysed by GTP cyclohydrolase IA: folE.
3. 2,5-Diaminopyrimidine nucleoside triphosphate <=> 2,5-Diamino-6-(5'-triphosphoryl-3',4'-trihydroxy-2'-oxopentyl)-amino-4-oxopyrimidine (R05048, EC 3.5.4.16). Catalysed by GTP cyclohydrolase IA: folE.
4. 2,5-Diamino-6-(5'-triphosphoryl-3',4'-trihydroxy-2'-oxopentyl)-amino-4-oxopyrimidine => 7,8-Dihydroneopterin 3'-triphosphate. 7,8-Dihydroneopterin 3'-triphosphate + H2O <=> 2,5-Diamino-6-(5'-triphosphoryl-3',4'-trihydroxy-2'-oxopentyl)-amino-4-oxopyrimidine (R04639, EC 3.5.4.16). Catalysed by GTP cyclohydrolase IA: folE.
5. 7,8-Dihydroneopterin 3'-triphosphate => Dihydroneopterin phosphate. 7,8-Dihydroneopterin 3'-triphosphate + H2O <=> Dihydroneopterin phosphate + Diphosphate (R04638, EC 3.6.1.67). Catalysed by dihydroneopterin triphosphate diphosphatase: nudB (FBQ74_11570).
6. Dihydroneopterin phosphate => 7,8-Dihydroneopterin. Reaction R04621. No gene is listed for this step.
  Alternative to steps 5-6: 7,8-Dihydroneopterin 3'-triphosphate => 7,8-Dihydroneopterin. 7,8-Dihydroneopterin 3'-triphosphate + 3 H2O <=> 7,8-Dihydroneopterin + 3 Orthophosphate (R04620, EC 3.1.3.1). Catalysed by alkaline phosphatase: FBQ74_05325.
7. 7,8-Dihydroneopterin => 6-(Hydroxymethyl)-7,8-dihydropterin. 7,8-Dihydroneopterin <=> Glycolaldehyde + 6-(Hydroxymethyl)-7,8-dihydropterin (R03504, EC 4.1.2.25). Catalysed by 7,8-dihydroneopterin aldolase/epimerase/oxygenase: folB (FBQ74_14265).
8. 6-(Hydroxymethyl)-7,8-dihydropterin => 6-Hydroxymethyl-7,8-dihydropterin diphosphate. ATP + 6-(Hydroxymethyl)-7,8-dihydropterin <=> AMP + 6-Hydroxymethyl-7,8-dihydropterin diphosphate (R03503, EC 2.7.6.3). Catalysed by 2-amino-4-hydroxy-6-hydroxymethyldihydropteridine diphosphokinase: folK (FBQ74_02005), folK (FBQ74_14260).
9. From the product of step 7: 6-(Hydroxymethyl)-7,8-dihydropterin => Dihydropteroate. 6-(Hydroxymethyl)-7,8-dihydropterin + 4-Aminobenzoate <=> Dihydropteroate + H2O (R03066, EC 2.5.1.15). Catalysed by dihydropteroate synthase: folP (FBQ74_09050).
10. From the product of step 8: 6-Hydroxymethyl-7,8-dihydropterin diphosphate => Dihydropteroate. 6-Hydroxymethyl-7,8-dihydropterin diphosphate + 4-Aminobenzoate <=> Diphosphate + Dihydropteroate (R03067, EC 2.5.1.15). Catalysed by dihydropteroate synthase: folP.
11. Dihydropteroate => Dihydrofolate. ATP + Dihydropteroate + L-Glutamate <=> ADP + Orthophosphate + Dihydrofolate (R02237, EC 6.3.2.12, 6.3.2.17). Catalysed by dihydrofolate synthase / folylpolyglutamate synthase: folC (FBQ74_06545).
12. Dihydrofolate <=> Tetrahydrofolate. Tetrahydrofolate + NAD+ <=> Dihydrofolate + NADH + H+ (R00936, EC 1.5.1.3). Catalysed by dihydrofolate reductase: folA (FBQ74_14795). Alternatively: Tetrahydrofolate + NADP+ <=> Dihydrofolate + NADPH + H+ (R00939, EC 1.5.1.3). Catalysed by dihydrofolate reductase: folA.

[Molybdenum cofactor biosynthesis, GTP => molybdenum cofactor (module M00880, complete in this genome)]
1. GTP => (8S)-3',8-Cyclo-7,8-dihydroguanosine 5'-triphosphate. GTP + S-Adenosyl-L-methionine + Reduced acceptor <=> (8S)-3',8-Cyclo-7,8-dihydroguanosine 5'-triphosphate + 5'-Deoxyadenosine + L-Methionine + Acceptor (R09394, EC 4.1.99.22). Catalysed by GTP 3',8-cyclase: moaA (FBQ74_11305).
2. (8S)-3',8-Cyclo-7,8-dihydroguanosine 5'-triphosphate => Precursor Z. (8S)-3',8-Cyclo-7,8-dihydroguanosine 5'-triphosphate + H2O <=> Precursor Z + Diphosphate (R11372, EC 4.6.1.17). Catalysed by cyclic pyranopterin monophosphate synthase: moaC (FBQ74_06960).
3. Precursor Z => Molybdopterin. Precursor Z + 2 Thiocarboxy-[sulfur-carrier protein] <=> Molybdopterin + 2 Sulfur-carrier protein (R09395, EC 2.8.1.12). Catalysed by molybdopterin synthase catalytic subunit: FBQ74_06970.
4. Molybdopterin => Adenylated molybdopterin. ATP + Molybdopterin <=> Diphosphate + Adenylated molybdopterin (R09726, EC 2.7.7.75). Catalysed by molybdopterin adenylyltransferase: moaB (FBQ74_06955).
5. Adenylated molybdopterin => Molybdoenzyme molybdenum cofactor. Adenylated molybdopterin + Molybdate <=> Molybdoenzyme molybdenum cofactor + AMP + H2O (R09735, EC 2.10.1.1). Catalysed by molybdopterin molybdotransferase: FBQ74_09185.

[PreQ1 biosynthesis, GTP => 7-Aminomethyl-7-deazaguanine (module M00988, partly present)]
1. GTP => Formamidopyrimidine nucleoside triphosphate. Reaction R00428 (folE), as in step 1 of module M00126.
2. Formamidopyrimidine nucleoside triphosphate => 2,5-Diaminopyrimidine nucleoside triphosphate. Reaction R05046 (folE), as in step 2 of module M00126.
3. 2,5-Diaminopyrimidine nucleoside triphosphate => 2,5-Diamino-6-(5'-triphosphoryl-3',4'-trihydroxy-2'-oxopentyl)-amino-4-oxopyrimidine. Reaction R05048 (folE), as in step 3 of module M00126.
4. 2,5-Diamino-6-(5'-triphosphoryl-3',4'-trihydroxy-2'-oxopentyl)-amino-4-oxopyrimidine => 7,8-Dihydroneopterin 3'-triphosphate. Reaction R04639 (folE), as in step 4 of module M00126.
5. 7,8-Dihydroneopterin 3'-triphosphate => 6-Carboxy-5,6,7,8-tetrahydropterin. Reaction R09959. No gene is listed for this step.
6. 6-Carboxy-5,6,7,8-tetrahydropterin => 7-Carboxy-7-carbaguanine. 6-Carboxy-5,6,7,8-tetrahydropterin <=> 7-Carboxy-7-carbaguanine + Ammonia (R10002, EC 4.3.99.3). Catalysed by 7-carboxy-7-deazaguanine synthase: queE (FBQ74_11910).
7. 7-Carboxy-7-carbaguanine => 7-Cyano-7-carbaguanine. 2 ATP + Ammonia + 7-Carboxy-7-carbaguanine <=> 2 AMP + 2 Diphosphate + 7-Cyano-7-carbaguanine (R09978, EC 6.3.4.20). Catalysed by 7-cyano-7-deazaguanine synthase: queC (FBQ74_11915).
8. 7-Cyano-7-carbaguanine => 7-Aminomethyl-7-carbaguanine. 7-Aminomethyl-7-carbaguanine + 2 NADP+ <=> 7-Cyano-7-carbaguanine + 2 NADPH + 2 H+ (R07605, EC 1.7.1.13). Catalysed by 7-cyano-7-deazaguanine reductase: queF (FBQ74_13010).

[Further reactions]
  GTP => 2,5-Diamino-6-(5-phospho-D-ribosylamino)pyrimidin-4(3H)-one. GTP + 4 H2O <=> Formate + 2,5-Diamino-6-(5-phospho-D-ribosylamino)pyrimidin-4(3H)-one + 2 Orthophosphate (R00425, EC 3.5.4.25). Catalysed by GTP cyclohydrolase II: ribA (FBQ74_00785); 3,4-dihydroxy 2-butanone 4-phosphate synthase / GTP cyclohydrolase II: ribB (FBQ74_05875).
  7,8-Dihydroneopterin 3'-triphosphate <=> 7,8-Dihydromonapterin 3'-triphosphate (R11082, EC 5.1.99.7). Catalysed by D-erythro-7,8-dihydroneopterin triphosphate epimerase: folX (FBQ74_11195).
  7,8-Dihydroneopterin => 7,8-Dihydroxanthopterin. 7,8-Dihydroneopterin + Oxygen <=> 7,8-Dihydroxanthopterin + Formate + Glycolaldehyde (R11037, EC 1.13.11.81). Catalysed by 7,8-dihydroneopterin aldolase/epimerase/oxygenase: folB.
  7,8-Dihydroneopterin <=> 7,8-Dihydromonapterin (R11073, EC 5.1.99.8). Catalysed by 7,8-dihydroneopterin aldolase/epimerase/oxygenase: folB.
  Dihydrofolate <=> Folate. Dihydrofolate + NAD+ <=> Folate + NADH + H+ (R02235, EC 1.5.1.3). Catalysed by dihydrofolate reductase: folA.
  Folate => Tetrahydrofolate. Tetrahydrofolate + 2 NAD+ <=> Folate + 2 NADH + 2 H+ (R00937, EC 1.5.1.3). Catalysed by dihydrofolate reductase: folA.
  Tetrahydrofolate <=> THF-L-glutamate. ATP + Tetrahydrofolate + L-Glutamate <=> ADP + Orthophosphate + THF-L-glutamate (R00942, EC 6.3.2.17). Catalysed by dihydrofolate synthase / folylpolyglutamate synthase: folC.
  Folate => Tetrahydrofolate. Tetrahydrofolate + 2 NADP+ <=> Folate + 2 NADPH + 2 H+ (R00940, EC 1.5.1.3). Catalysed by dihydrofolate reductase: folA.
  Dihydrofolate <=> Folate. Dihydrofolate + NADP+ <=> Folate + NADPH + H+ (R02236, EC 1.5.1.3). Catalysed by dihydrofolate reductase: folA.
  Tetrahydrobiopterin => 4a-Hydroxytetrahydrobiopterin. L-Phenylalanine + Tetrahydrobiopterin + Oxygen <=> L-Tyrosine + 4a-Hydroxytetrahydrobiopterin (R07211, EC 1.14.16.1). Catalysed by phenylalanine-4-hydroxylase: FBQ74_12300.
  4a-Hydroxytetrahydrobiopterin => Dihydrobiopterin. 4a-Hydroxytetrahydrobiopterin <=> Dihydrobiopterin + H2O (R04734, EC 4.2.1.96). Catalysed by 4a-hydroxytetrahydrobiopterin dehydratase: FBQ74_07050.
  7,8-Dihydrobiopterin => Tetrahydrobiopterin. Tetrahydrobiopterin + NADP+ <=> 7,8-Dihydrobiopterin + NADPH + H+ (R11765, EC 1.5.1.3, 1.5.1.33). Catalysed by dihydrofolate reductase: folA; pteridine reductase: FBQ74_10315.
  Molybdoenzyme molybdenum cofactor => Cytidylyl molybdenum cofactor. Molybdoenzyme molybdenum cofactor + CTP <=> Cytidylyl molybdenum cofactor + Diphosphate (R11582, EC 2.7.7.76). Catalysed by molybdenum cofactor cytidylyltransferase: FBQ74_09200.
  Chorismate => 4-Amino-4-deoxychorismate. Chorismate + L-Glutamine <=> 4-Amino-4-deoxychorismate + L-Glutamate (R01716, EC 2.6.1.85). Catalysed by para-aminobenzoate synthetase component II: FBQ74_15660; para-aminobenzoate synthetase component I: pabB (FBQ74_08395).
  4-Amino-4-deoxychorismate => 4-Aminobenzoate. 4-Amino-4-deoxychorismate <=> 4-Aminobenzoate + Pyruvate (R05553, EC 4.1.3.38). Catalysed by 4-amino-4-deoxychorismate lyase: pabC (FBQ74_09740).
  Biopterin => Tetrahydrobiopterin. Tetrahydrobiopterin + 2 NADP+ <=> Biopterin + 2 NADPH + 2 H+ (R01812, EC 1.5.1.33). Catalysed by pteridine reductase: FBQ74_10315.
  Biopterin => 7,8-Dihydrobiopterin. 7,8-Dihydrobiopterin + NADP+ <=> Biopterin + NADPH + H+ (R12644, EC 1.5.1.33). Catalysed by pteridine reductase: FBQ74_10315.
  THF-polyglutamate <=> THF-polyglutamate. ATP + THF-polyglutamate(n) + L-Glutamate <=> ADP + Orthophosphate + THF-polyglutamate(n+1) (R04241, EC 6.3.2.17). Catalysed by dihydrofolate synthase / folylpolyglutamate synthase: folC.

[Modules complete in this genome]
  Tetrahydrofolate biosynthesis, GTP => THF (M00126)
  Molybdenum cofactor biosynthesis, GTP => molybdenum cofactor (M00880)
